Insect hormone biosynthesis - Choristoneura fumiferana (eastern spruce budworm)
KEGG pathway cfum00981
Organism: Choristoneura fumiferana (eastern spruce budworm) (Eukaryotes > Animals > Insects > Lepidoptera)
Derived from the reference map by orthology, which does not show that the pathway is active here.
Only part of this genome's gene assignments is listed here.
Class: Metabolism > Metabolism of terpenoids and polyketides

[Juvenile hormone biosynthesis, insects, farnesyl-PP => juvenile hormone III (module M01047, complete in this genome)]
1. trans,trans-Farnesyl diphosphate => (2E,6E)-Farnesol. Reaction R08144.
2. (2E,6E)-Farnesol => 2-trans,6-trans-Farnesal. Reaction R03264.
3. 2-trans,6-trans-Farnesal => Farnesoic acid. 2-trans,6-trans-Farnesal + NAD+ + H2O <=> Farnesoic acid + NADH + H+ (R08146, EC 1.2.1.3). Catalysed by aldehyde dehydrogenase (NAD+): 141427390, Aldh (141440052).
4. Farnesoic acid => Methyl farnesoate. Farnesoic acid + S-Adenosyl-L-methionine <=> Methyl farnesoate + S-Adenosyl-L-homocysteine (R08147, EC 2.1.1.325). Catalysed by juvenile hormone-III synthase: 141427552, 141427554.
5. Methyl farnesoate => Juvenile hormone III. Methyl farnesoate + [Reduced NADPH---hemoprotein reductase] + Oxygen <=> Juvenile hormone III + [Oxidized NADPH---hemoprotein reductase] + H2O (R08148, EC 1.14.14.127). Catalysed by methyl farnesoate epoxidase / farnesoate epoxidase: P450 (141430505).
6. From the product of step 3: Farnesoic acid => Juvenile hormone III acid. Farnesoic acid + [Reduced NADPH---hemoprotein reductase] + Oxygen <=> Juvenile hormone III acid + [Oxidized NADPH---hemoprotein reductase] + H2O (R10925, EC 1.14.14.128). Catalysed by methyl farnesoate epoxidase / farnesoate epoxidase: P450.
7. Juvenile hormone III acid => Juvenile hormone III. Juvenile hormone III acid + S-Adenosyl-L-methionine <=> Juvenile hormone III + S-Adenosyl-L-homocysteine (R08151, EC 2.1.1.325). Catalysed by juvenile hormone-III synthase: 141427552, 141427554.

[Molting hormone biosynthesis, insects, 2,22,25-trideoxyecdysone => ecdysone => 20-hydroxyecdysone (module M01013, complete in this genome)]
1. 2,22,25-Trideoxyecdysone <=> 2,22-Dideoxyecdysone (R08133, EC 1.14.-.-). Catalysed by ecdysteroid 25-hydroxylase: phtm (141428226).
2. 2,22-Dideoxyecdysone => 2-Deoxyecdysone. 2,22-Dideoxyecdysone + Oxygen + 2 Reduced adrenal ferredoxin + 2 H+ <=> 2-Deoxyecdysone + 2 Oxidized adrenal ferredoxin + H2O (R08134, EC 1.14.15.44). Catalysed by 3-dehydro-2,22-dideoxyecdysone 22-hydroxylase: dib (141433315).
3. 2-Deoxyecdysone <=> Ecdysone (R08135, EC 1.14.-.-). Catalysed by ecdysteroid 2-hydroxylase: 141437475.
4. Ecdysone => 20-Hydroxyecdysone. Ecdysone + Reduced acceptor + Oxygen <=> 20-Hydroxyecdysone + Acceptor + H2O (R02374, EC 1.14.99.22). Catalysed by ecdysone 20-monooxygenase: shd (141439305).

[Further reactions]
- Juvenile hormone III acid => (10S)-Juvenile hormone III acid diol. Juvenile hormone III acid + H2O <=> (10S)-Juvenile hormone III acid diol (R08152). Catalysed by juvenile hormone epoxide hydrolase: 141431400, Jheh-lp1 (141436425), 141440154, 141440544.
- Juvenile hormone III => (10S)-Juvenile hormone III diol. Juvenile hormone III + H2O <=> (10S)-Juvenile hormone III diol (R08153). Catalysed by juvenile hormone epoxide hydrolase: 141431400, Jheh-lp1, 141440154, 141440544.
- Ecdysone => 3-Dehydroecdysone. Ecdysone + Oxygen <=> 3-Dehydroecdysone + Hydrogen peroxide (R02373, EC 1.1.3.16). Catalysed by ecdysone oxidase: 141429001.
- 20-Hydroxyecdysone <=> 20,26-Dihydroxyecdysone (R08143, EC 1.14.-.-). Catalysed by 26-hydroxylase: Cyp18a1 (141428227), 141428228.
- Cholesterol => 7-Dehydrocholesterol. Cholesterol + Oxygen + NADH + H+ <=> 7-Dehydrocholesterol + NAD+ + 2 H2O (R11007, EC 1.14.19.21). Catalysed by cholesterol 7-desaturase: 141444867.
- 7-Dehydrocholesterol <=> 14alpha-Hydroxy-5beta-cholest-7-ene-3,6-dione (R08132). Catalysed by cytochrome P450 family 307 subfamily A: 141444865.
- 14alpha-Hydroxy-5beta-cholest-7-ene-3,6-dione <=> 2,22-Dideoxy-3-dehydroecdysone (R08136, EC 1.14.-.-). Catalysed by ecdysteroid 25-hydroxylase: phtm.
- 2,22-Dideoxy-3-dehydroecdysone => 3-Dehydro-2-deoxyecdysone. 2,22-Dideoxy-3-dehydroecdysone + Oxygen + 2 Reduced adrenal ferredoxin + 2 H+ <=> 3-Dehydro-2-deoxyecdysone + 2 Oxidized adrenal ferredoxin + H2O (R08138, EC 1.14.15.44). Catalysed by 3-dehydro-2,22-dideoxyecdysone 22-hydroxylase: dib.
- 3-Dehydro-2-deoxyecdysone <=> 3-Dehydroecdysone (R08139, EC 1.14.-.-). Catalysed by ecdysteroid 2-hydroxylase: 141437475.
- Cholesterol => 7-Dehydrocholesterol. Cholesterol + Oxygen + NADPH + H+ <=> 7-Dehydrocholesterol + NADP+ + 2 H2O (R11008, EC 1.14.19.21). Catalysed by cholesterol 7-desaturase: 141444867.

[Modules complete in this genome]
- Molting hormone biosynthesis, insects, 2,22,25-trideoxyecdysone => ecdysone => 20-hydroxyecdysone (M01013)
- Juvenile hormone biosynthesis, insects, farnesyl-PP => juvenile hormone III (M01047)
